# One carbon pool by folate - Aminobacter sp. MSH1
KEGG pathway amih00670
Organism: Aminobacter sp. MSH1 (Prokaryotes > Bacteria > Alphaproteobacteria > Aminobacter)
The steps and any description are KEGG's general ones. This genome's genes are matched to them by orthology.
Class: Metabolism > Metabolism of cofactors and vitamins

## C1-unit interconversion, prokaryotes (module M00140, complete in this genome)
Step 1: Tetrahydrofolate <=> 5,10-Methylenetetrahydrofolate. 5,10-Methylenetetrahydrofolate + Glycine + H2O <=> Tetrahydrofolate + L-Serine (R00945, EC 2.1.2.1). Catalysed by glycine hydroxymethyltransferase: glyA1_1 (CO731_03971), glyA1_2 (CO731_04026), glyA1_3 (CO731_05441).
Step 2: 5,10-Methylenetetrahydrofolate <=> 5,10-Methenyltetrahydrofolate. 5,10-Methylenetetrahydrofolate + NADP+ <=> 5,10-Methenyltetrahydrofolate + NADPH (R01220, EC 1.5.1.5). Catalysed by methylenetetrahydrofolate dehydrogenase (NADP+) / methenyltetrahydrofolate cyclohydrolase: folD_1 (CO731_01934), folD_2 (CO731_04744), folD_3 (CO731_04810), folD_4 (CO731_04994).
Step 3: 5,10-Methenyltetrahydrofolate <=> 10-Formyltetrahydrofolate. 5,10-Methenyltetrahydrofolate + H2O <=> 10-Formyltetrahydrofolate + H+ (R01655, EC 3.5.4.9). Catalysed by methylenetetrahydrofolate dehydrogenase (NADP+) / methenyltetrahydrofolate cyclohydrolase: folD_1, folD_2, folD_3, folD_4.
Step 4: 10-Formyltetrahydrofolate <=> Tetrahydrofolate. Tetrahydrofolate + Formate + ATP <=> ADP + Orthophosphate + 10-Formyltetrahydrofolate (R00943, EC 6.3.4.3). Catalysed by formate--tetrahydrofolate ligase: fhs_1 (CO731_01933), fhs_2 (CO731_02363), fhs_3 (CO731_04995).

## Betaine biosynthesis, choline => betaine (module M00555, complete in this genome)
Step 1: Choline => Betaine aldehyde. Choline + Acceptor <=> Betaine aldehyde + Reduced acceptor (R01025, EC 1.1.99.1). Catalysed by choline dehydrogenase: betA_2 (CO731_04445).
Step 2: Betaine aldehyde => Betaine. Betaine aldehyde + NAD+ + H2O <=> Betaine + NADH + 2 H+ (R02565, EC 1.2.1.8). Catalysed by betaine-aldehyde dehydrogenase: betB_2 (CO731_04446). Alternatively: Betaine aldehyde + NADP+ + H2O <=> Betaine + NADPH + 2 H+ (R02566, EC 1.2.1.8). Catalysed by betaine-aldehyde dehydrogenase: betB_2.

## Cysteine biosynthesis, homocysteine + serine => cysteine (module M00338, complete in this genome)
Step 1: L-Serine + L-Homocysteine => L-Cystathionine. L-Serine + L-Homocysteine <=> L-Cystathionine + H2O (R01290, EC 4.2.1.22). Catalysed by cystathionine beta-synthase: cysK_1 (CO731_00550).
Step 2: L-Cystathionine => L-Cysteine. L-Cystathionine + H2O <=> L-Cysteine + Ammonia + 2-Oxobutanoate (R01001, EC 4.4.1.1). Catalysed by cystathionine gamma-lyase: metC_1 (CO731_00551), mccB (CO731_02780).

## Methionine degradation (module M00035, partly present)
Step 1: L-Methionine => S-Adenosyl-L-methionine. Orthophosphate + Diphosphate + S-Adenosyl-L-methionine <=> ATP + L-Methionine + H2O (R00177, EC 2.5.1.6). Catalysed by S-adenosylmethionine synthetase: metK (CO731_00033).
Step 2: S-Adenosyl-L-methionine => S-Adenosyl-L-homocysteine. Reaction R04858. No gene is listed for this step.
Step 3: S-Adenosyl-L-homocysteine => L-Homocysteine. S-Adenosyl-L-homocysteine + H2O <=> Adenosine + L-Homocysteine (R00192, EC 3.13.2.1). Catalysed by adenosylhomocysteinase: ahcY (CO731_00896).
Step 4: L-Serine + L-Homocysteine => L-Cystathionine. Reaction R01290 (cysK_1), as in step 1 of module M00338.

## Further reactions
N,N-Dimethylglycine => Sarcosine. N,N-Dimethylglycine + Tetrahydrofolate + Electron-transferring flavoprotein <=> Sarcosine + 5,10-Methylenetetrahydrofolate + Reduced electron-transferring flavoprotein (R01565, EC 1.5.8.4). Catalysed by dimethylglycine dehydrogenase: gcvT_6 (CO731_02954), gcvT_9 (CO731_03008), gcvT_11 (CO731_03534).
5-Methyltetrahydrofolate <=> Tetrahydrofolate. 5-Methyltetrahydrofolate + L-Homocysteine <=> Tetrahydrofolate + L-Methionine (R00946, EC 2.1.1.13). Catalysed by 5-methyltetrahydrofolate--homocysteine methyltransferase: metH_1 (CO731_02122), acsE (CO731_02982), yitJ_2 (CO731_03002).
Tetrahydrofolate <=> 5,10-Methylenetetrahydrofolate. [Protein]-S8-aminomethyldihydrolipoyllysine + Tetrahydrofolate <=> Dihydrolipoylprotein + 5,10-Methylenetetrahydrofolate + Ammonia (R04125, EC 2.1.2.10). Catalysed by glycine cleavage system T protein (aminomethyltransferase): gcvT_2 (CO731_01159), gcvT_3 (CO731_01931), gcvT_12 (CO731_03664), gcvT_13 (CO731_04030), gcvT_14 (CO731_04521).
5,10-Methylenetetrahydrofolate <=> Dihydrofolate. dUMP + 5,10-Methylenetetrahydrofolate <=> Dihydrofolate + dTMP (R02101, EC 2.1.1.45). Catalysed by thymidylate synthase: thyA (CO731_02832).
Dihydrofolate <=> Tetrahydrofolate. Tetrahydrofolate + NAD+ <=> Dihydrofolate + NADH + H+ (R00936, EC 1.5.1.3). Catalysed by dihydrofolate reductase: dhfrIII (CO731_02839).
Dihydrofolate <=> Tetrahydrofolate. Tetrahydrofolate + NADP+ <=> Dihydrofolate + NADPH + H+ (R00939, EC 1.5.1.3). Catalysed by dihydrofolate reductase: dhfrIII.
5,10-Methylenetetrahydrofolate => 5-Methyltetrahydrofolate. 5-Methyltetrahydrofolate + NAD+ <=> 5,10-Methylenetetrahydrofolate + NADH + H+ (R07168, EC 1.5.1.54). Catalysed by methylenetetrahydrofolate reductase (NADH): metF (CO731_02764), yitJ_1 (CO731_02983), CO731_04029.
5,10-Methenyltetrahydrofolate => Folinic acid. Folinic acid <=> 5,10-Methenyltetrahydrofolate + H2O (R02300, EC 2.1.2.10). Catalysed by glycine cleavage system T protein (aminomethyltransferase): gcvT_2, gcvT_3, gcvT_12, gcvT_13, gcvT_14.
Folinic acid => 5,10-Methenyltetrahydrofolate. ATP + Folinic acid + H+ <=> ADP + Orthophosphate + 5,10-Methenyltetrahydrofolate (R02301, EC 6.3.3.2). Catalysed by 5-formyltetrahydrofolate cyclo-ligase: CO731_01408, CO731_05589.
5,10-Methenyltetrahydrofolate => Tetrahydrofolate. 5'-Phosphoribosylglycinamide + 5,10-Methenyltetrahydrofolate + H2O <=> 5'-Phosphoribosyl-N-formylglycinamide + Tetrahydrofolate (R04326, EC 2.1.2.2). Catalysed by phosphoribosylglycinamide formyltransferase 1: purN_2 (CO731_04172).
10-Formyltetrahydrofolate <=> Tetrahydrofolate. 10-Formyltetrahydrofolate + 5'-Phosphoribosylglycinamide <=> Tetrahydrofolate + 5'-Phosphoribosyl-N-formylglycinamide (R04325, EC 2.1.2.2). Catalysed by phosphoribosylglycinamide formyltransferase 1: purN_2.
10-Formyltetrahydrofolate <=> Tetrahydrofolate. 10-Formyltetrahydrofolate + 1-(5'-Phosphoribosyl)-5-amino-4-imidazolecarboxamide <=> Tetrahydrofolate + 1-(5'-Phosphoribosyl)-5-formamido-4-imidazolecarboxamide (R04560, EC 2.1.2.3). Catalysed by phosphoribosylaminoimidazolecarboxamide formyltransferase / IMP cyclohydrolase: purH (CO731_01189).
Folate => Tetrahydrofolate. Tetrahydrofolate + 2 NAD+ <=> Folate + 2 NADH + 2 H+ (R00937, EC 1.5.1.3). Catalysed by dihydrofolate reductase: dhfrIII.
Folate => Tetrahydrofolate. Tetrahydrofolate + 2 NADP+ <=> Folate + 2 NADPH + 2 H+ (R00940, EC 1.5.1.3). Catalysed by dihydrofolate reductase: dhfrIII.
Folate <=> Dihydrofolate. Dihydrofolate + NAD+ <=> Folate + NADH + H+ (R02235, EC 1.5.1.3). Catalysed by dihydrofolate reductase: dhfrIII.
Folate <=> Dihydrofolate. Dihydrofolate + NADP+ <=> Folate + NADPH + H+ (R02236, EC 1.5.1.3). Catalysed by dihydrofolate reductase: dhfrIII.

## Other genes on the map
gcvP (CO731_03666): Glycine dehydrogenase [decarboxylating] [K00281; EC 1.4.4.2]
lpd3 (CO731_01086): Dihydrolipoyl dehydrogenase 3 [K00382; EC 1.8.1.4]
lpdV (CO731_01641): Dihydrolipoyl dehydrogenase [K00382; EC 1.8.1.4]
lpd_2 (CO731_03383): Dihydrolipoyl dehydrogenase [K00382; EC 1.8.1.4]
gcvH (CO731_03665): glycine cleavage system H protein [K02437]

## Modules complete in this genome
C1-unit interconversion, prokaryotes (M00140)
Cysteine biosynthesis, homocysteine + serine => cysteine (M00338)
Betaine biosynthesis, choline => betaine (M00555)
Glycine cleavage system (M00621)
